CDP-diacylglycerol biosynthesis in Muricomes intestini

Class: Phospholipid metabolism. Proteins placed by automatic annotation (unreviewed entries).

Sub-pathway: CDP-diacylglycerol from sn-glycerol 3-phosphate
Step 3 of 3: phosphatidate cytidylyltransferase (EC 2.7.7.41). Genes: EDD59_11474 (A0A4R3K526)
  a 1,2-diacyl-sn-glycero-3-phosphate + CTP + H(+) = a CDP-1,2-diacyl-sn-glycerol + diphosphate [RHEA:16229]
